One subsystem of EMBL GEMs Marmoricola aequoreus NRRL B 24464, a genome-scale metabolic model of Marmoricola aequoreus NRRL B 24464: 4 reactions and 5 genes.
The model file names no subsystems; reactions are grouped by the subsystem or pathway that their identifiers have in BiGG, VMH, KEGG or MetaCyc, so a group may be only a fragment of its pathway.

1. 2-oxoglutarate synthase (rev), EC 1.2.7.3
   2-Oxoglutarate + CoA + H+ + Oxidized ferredoxin → CO2 + Succinyl-CoA + Reduced ferredoxin  (cytosol)

2. Pyruvate carboxylase, EC 6.4.1.1
   ATP + Bicarbonate + Pyruvate → ADP + H+ + Oxaloacetate + Phosphate  (cytosol)
   Genes: WP_030485769.1 or WP_051706022.1

3. Pyruvate dehydrogenase (dihydrolipoamide dehydrogenase) reversible, EC 1.8.1.4
   NAD+ + Dihydrolipoamide → H+ + NADH + Lipoamide  (cytosol)
   Genes: WP_030484017.1 or (WP_030482591.1 and WP_030485425.1)

4. Oxoglutarate dehydrogenase (lipoamide), EC 1.2.4.2
   2-Oxoglutarate + H+ + Lipoamide ⇌ CO2 + S Succinyldihydrolipoamide  (cytosol)

Subsystem: TCA cycle